L-histidine degradation into L-glutamate in Zobellella endophytica

Class: Amino-acid degradation. Proteins placed by automatic annotation (unreviewed entries).

Sub-pathway: N-formimidoyl-L-glutamate from L-histidine
Step 1 of 3: histidine ammonia-lyase (EC 4.3.1.3). Genes: hutH (C7H85_14900, A0A2P7R1E8)
  L-histidine = trans-urocanate + NH4(+) [RHEA:21232]
Step 2 of 3: urocanate hydratase (EC 4.2.1.49). Genes: hutU (C7H85_14915, A0A2P7R1G1)
  4-imidazolone-5-propanoate = trans-urocanate + H2O [RHEA:13101]
Step 3 of 3: imidazolonepropionase (EC 3.5.2.7). Genes: hutI (C7H85_14925, A0A2P7R1E6)
  4-imidazolone-5-propanoate + H2O = N-formimidoyl-L-glutamate [RHEA:23660]

Sub-pathway: L-glutamate from N-formimidoyl-L-glutamate (hydrolase route)
Step 1 of 1: formimidoylglutamase (EC 3.5.3.8). Genes: hutG (C7H85_14920, A0A2P7R1E4)
  N-formimidoyl-L-glutamate + H2O = formamide + L-glutamate [RHEA:22492]
